Organism: Lodderomyces elongisporus NRRL YB-4239. Proteins placed by automatic annotation (unreviewed entries).

Other members. Genes: LELG_00919 (A5DU83), LELG_00979 (A5DUE3), LELG_00980 (A5DUE4), LELG_01281 (A5DV95)

Pathway: oxidative phosphorylation (energy metabolism) in Lodderomyces elongisporus NRRL YB-4239.
